MapMan bin: Polyamine metabolism > polyamine degradation > FAD-dependent polyamine oxidase activities > cytosolic polyamine oxidase (PAO1)
Species: Beta vulgaris subsp. vulgaris
Database: MapMan bin assignment (MapMan store resource 534)
Identifier: 8.5.2.1
Parent bin: Polyamine metabolism > polyamine degradation > FAD-dependent polyamine oxidase activities

Genes assigned to this bin (3):
- bv7_169320_jtrk
- bv2_029100_zawh
- bv7_178040_mfeg
